Organism: Paramormyrops kingsleyae. Proteins placed by automatic annotation (unreviewed entries).

Sub-pathway: S-adenosylmethioninamine from S-adenosyl-L-methionine
Step 1 of 1: adenosylmethionine decarboxylase (EC 4.1.1.50). Genes: ENSPKIG00000019547.1 (A0A3B3Q4S1)
  S-adenosyl-L-methionine + H(+) = S-adenosyl 3-(methylsulfanyl)propylamine + CO2 [RHEA:15981]

Pathway: S-adenosylmethioninamine biosynthesis (amine and polyamine biosynthesis) in Paramormyrops kingsleyae.
